Cell Envelope Biosynthesis in Roseovarius aestuarii CECT 7745
Subsystem of EMBL GEMs Roseovarius aestuarii CECT 7745, a genome-scale metabolic model of Roseovarius aestuarii CECT 7745. It holds 121 reactions and 47 genes.
The model file names no subsystems; reactions are grouped by the subsystem or pathway that their identifiers have in BiGG, VMH, KEGG or MetaCyc, so a group may be only a fragment of its pathway.

1. 3-oxoacyl-[acyl-carrier-protein] reductase (n-C4:0) (3OAR40), EC 1.1.1.100
   Acetoacetyl-ACP + H+ + NADPH <-> (3R)-3-Hydroxyacyl-[acyl-carrier protein] + NADP+  (cytosol)
   Genes: WP_085799206.1 or WP_085799424.1 or WP_085800259.1 or WP_085800855.1 or WP_085800867.1 or WP_085801351.1 or WP_085802134.1

2. 3-hydroxyacyl-[acyl-carrier-protein] dehydratase (n-C4:0) (3HAD40), EC 4.2.1.58
   (3R)-3-Hydroxyacyl-[acyl-carrier protein] -> But-2-enoyl-[acyl-carrier protein] + H2O  (cytosol)
   Genes: WP_085798537.1 or WP_085799790.1

3. Enoyl-[acyl-carrier-protein] reductase (NADH) (n-C4:0) (EAR40x), EC 2.3.1.-
   But-2-enoyl-[acyl-carrier protein] + H+ + NADH -> Butyryl-ACP (n-C4:0ACP) + NAD+  (cytosol)
   Genes: WP_085798457.1 or WP_085799687.1

4. 3-oxoacyl-[acyl-carrier-protein] synthase (n-C6:0) (3OAS60), EC 2.3.1.86
   Butyryl-ACP (n-C4:0ACP) + H+ + Malonyl-[acyl-carrier protein] -> 3-Oxohexanoyl-[acyl-carrier protein] + Acyl carrier protein + CO2  (cytosol)
   Genes: WP_085798536.1 or WP_085799138.1 or WP_085800761.1 or WP_085801169.1

5. 3-oxoacyl-[acyl-carrier-protein] reductase (n-C6:0) (3OAR60), EC 2.3.1.86
   3-Oxohexanoyl-[acyl-carrier protein] + H+ + NADPH <-> (R)-3-Hydroxyhexanoyl-[acyl-carrier protein] + NADP+  (cytosol)
   Genes: WP_085799206.1 or WP_085799424.1 or WP_085800259.1 or WP_085800855.1 or WP_085800867.1 or WP_085801351.1 or WP_085802134.1

6. 3-hydroxyacyl-[acyl-carrier-protein] dehydratase (n-C6:0) (3HAD60), EC 4.2.1.59
   (R)-3-Hydroxyhexanoyl-[acyl-carrier protein] -> H2O + Trans-Hex-2-enoyl-[acyl-carrier protein]  (cytosol)
   Genes: WP_085798537.1 or WP_085799790.1

7. Enoyl-[acyl-carrier-protein] reductase (NADH) (n-C6:0) (EAR60x), EC 2.3.1.-
   H+ + NADH + Trans-Hex-2-enoyl-[acyl-carrier protein] -> Hexanoyl-ACP (n-C6:0ACP) + NAD+  (cytosol)
   Genes: WP_085798457.1 or WP_085799687.1

8. 3-oxoacyl-[acyl-carrier-protein] synthase (n-C8:0) (3OAS80), EC 2.3.1.86
   H+ + Hexanoyl-ACP (n-C6:0ACP) + Malonyl-[acyl-carrier protein] -> 3-Oxooctanoyl-[acyl-carrier protein] + Acyl carrier protein + CO2  (cytosol)
   Genes: WP_085798536.1 or WP_085799138.1 or WP_085800761.1 or WP_085801169.1

9. 3-oxoacyl-[acyl-carrier-protein] reductase (n-C8:0) (3OAR80), EC 2.3.1.86
   3-Oxooctanoyl-[acyl-carrier protein] + H+ + NADPH <-> (R)-3-Hydroxyoctanoyl-[acyl-carrier protein] + NADP+  (cytosol)
   Genes: WP_085799206.1 or WP_085799424.1 or WP_085800259.1 or WP_085800855.1 or WP_085800867.1 or WP_085801351.1 or WP_085802134.1

10. 3-hydroxyacyl-[acyl-carrier-protein] dehydratase (n-C8:0) (3HAD80), EC 4.2.1.59
   (R)-3-Hydroxyoctanoyl-[acyl-carrier protein] -> H2O + Trans-Oct-2-enoyl-[acyl-carrier protein]  (cytosol)
   Genes: WP_085798537.1 or WP_085799790.1

11. Enoyl-[acyl-carrier-protein] reductase (NADH) (n-C8:0) (EAR80x), EC 2.3.1.-
   H+ + NADH + Trans-Oct-2-enoyl-[acyl-carrier protein] -> NAD+ + Octanoyl-ACP (n-C8:0ACP)  (cytosol)
   Genes: WP_085798457.1 or WP_085799687.1

12. 3-oxoacyl-[acyl-carrier-protein] synthase (n-C10:0) (3OAS100), EC 2.3.1.86
   H+ + Malonyl-[acyl-carrier protein] + Octanoyl-ACP (n-C8:0ACP) -> 3-Oxodecanoyl-[acyl-carrier protein] + Acyl carrier protein + CO2  (cytosol)
   Genes: WP_085798536.1 or WP_085799138.1 or WP_085800761.1 or WP_085801169.1

13. 3-oxoacyl-[acyl-carrier-protein] reductase (n-C10:0) (3OAR100), EC 2.3.1.86
   3-Oxodecanoyl-[acyl-carrier protein] + H+ + NADPH <-> (R)-3-Hydroxydecanoyl-[acyl-carrier protein] + NADP+  (cytosol)
   Genes: WP_085799206.1 or WP_085799424.1 or WP_085800259.1 or WP_085800855.1 or WP_085800867.1 or WP_085801351.1 or WP_085802134.1

14. 3-hydroxyacyl-[acyl-carrier-protein] dehydratase (n-C10:0) (3HAD100), EC 4.2.1.59
   (R)-3-Hydroxydecanoyl-[acyl-carrier protein] -> H2O + Trans-Dec-2-enoyl-[acyl-carrier protein]  (cytosol)
   Genes: WP_085798537.1 or WP_085799790.1

15. Enoyl-[acyl-carrier-protein] reductase (NADH) (n-C10:0) (EAR100x), EC 2.3.1.-
   H+ + NADH + Trans-Dec-2-enoyl-[acyl-carrier protein] -> Decanoyl-ACP (n-C10:0ACP) + NAD+  (cytosol)
   Genes: WP_085798457.1 or WP_085799687.1

16. 3-oxoacyl-[acyl-carrier-protein] synthase (n-C12:0) (3OAS120), EC 2.3.1.86
   Decanoyl-ACP (n-C10:0ACP) + H+ + Malonyl-[acyl-carrier protein] -> 3-Oxododecanoyl-[acyl-carrier protein] + Acyl carrier protein + CO2  (cytosol)
   Genes: WP_085798536.1 or WP_085799138.1 or WP_085800761.1 or WP_085801169.1

17. 3-oxoacyl-[acyl-carrier-protein] reductase (n-C12:0) (3OAR120), EC 2.3.1.86
   3-Oxododecanoyl-[acyl-carrier protein] + H+ + NADPH <-> (R)-3-Hydroxydodecanoyl-[acyl-carrier protein] + NADP+  (cytosol)
   Genes: WP_085799206.1 or WP_085799424.1 or WP_085800259.1 or WP_085800855.1 or WP_085800867.1 or WP_085801351.1 or WP_085802134.1

18. 3-hydroxyacyl-[acyl-carrier-protein] dehydratase (n-C12:0) (3HAD120), EC 4.2.1.59
   (R)-3-Hydroxydodecanoyl-[acyl-carrier protein] -> H2O + Trans-Dodec-2-enoyl-[acyl-carrier protein]  (cytosol)
   Genes: WP_085798537.1 or WP_085799790.1

19. Enoyl-[acyl-carrier-protein] reductase (NADH) (n-C12:0) (EAR120x), EC 2.3.1.-
   H+ + NADH + Trans-Dodec-2-enoyl-[acyl-carrier protein] -> Dodecanoyl-ACP (n-C12:0ACP) + NAD+  (cytosol)
   Genes: WP_085798457.1 or WP_085799687.1

20. 3-oxoacyl-[acyl-carrier-protein] synthase (n-C14:0) (3OAS140), EC 2.3.1.86
   Dodecanoyl-ACP (n-C12:0ACP) + H+ + Malonyl-[acyl-carrier protein] -> 3-Oxotetradecanoyl-[acyl-carrier protein] + Acyl carrier protein + CO2  (cytosol)
   Genes: WP_085798536.1 or WP_085799138.1 or WP_085800761.1 or WP_085801169.1

21. 3-oxoacyl-[acyl-carrier-protein] reductase (n-C14:0) (3OAR140), EC 2.3.1.86
   3-Oxotetradecanoyl-[acyl-carrier protein] + H+ + NADPH <-> (R)-3-Hydroxytetradecanoyl-[acyl-carrier protein] + NADP+  (cytosol)
   Genes: WP_085799206.1 or WP_085799424.1 or WP_085800259.1 or WP_085800855.1 or WP_085800867.1 or WP_085801351.1 or WP_085802134.1

22. 3-hydroxyacyl-[acyl-carrier-protein] dehydratase (n-C14:0) (3HAD140), EC 4.2.1.59
   (R)-3-Hydroxytetradecanoyl-[acyl-carrier protein] -> H2O + Trans-Tetradec-2-enoyl-[acyl-carrier protein]  (cytosol)
   Genes: WP_085798537.1 or WP_085799790.1

23. Enoyl-[acyl-carrier-protein] reductase (NADH) (n-C14:0) (EAR140x), EC 2.3.1.-
   H+ + NADH + Trans-Tetradec-2-enoyl-[acyl-carrier protein] -> Myristoyl-ACP (n-C14:0ACP) + NAD+  (cytosol)
   Genes: WP_085798457.1 or WP_085799687.1

24. 3-oxoacyl-[acyl-carrier-protein] synthase (n-C16:0) (3OAS160), EC 2.3.1.86
   H+ + Malonyl-[acyl-carrier protein] + Myristoyl-ACP (n-C14:0ACP) -> 3-Oxohexadecanoyl-[acyl-carrier protein] + Acyl carrier protein + CO2  (cytosol)
   Genes: WP_085798536.1 or WP_085799138.1 or WP_085800761.1 or WP_085801169.1

25. 3-oxoacyl-[acyl-carrier-protein] reductase (n-C16:0) (3OAR160), EC 2.3.1.86
   3-Oxohexadecanoyl-[acyl-carrier protein] + H+ + NADPH <-> R-3-hydroxypalmitoyl-[acyl-carrier protein] + NADP+  (cytosol)
   Genes: WP_085799206.1 or WP_085799424.1 or WP_085800259.1 or WP_085800855.1 or WP_085800867.1 or WP_085801351.1 or WP_085802134.1

26. 3-hydroxyacyl-[acyl-carrier-protein] dehydratase (n-C16:0) (3HAD160), EC 4.2.1.59
   R-3-hydroxypalmitoyl-[acyl-carrier protein] -> H2O + Trans-Hexadec-2-enoyl-[acyl-carrier protein]  (cytosol)
   Genes: WP_085798537.1 or WP_085799790.1

27. Enoyl-[acyl-carrier-protein] reductase (NADH) (n-C16:0) (EAR160x), EC 1.3.1.9
   H+ + NADH + Trans-Hexadec-2-enoyl-[acyl-carrier protein] -> NAD+ + Palmitoyl-ACP (n-C16:0ACP)  (cytosol)
   Genes: WP_085798457.1 or WP_085799687.1

28. 3-oxoacyl-[acyl-carrier-protein] synthase (n-C18:0) (3OAS180), EC 2.3.1.41
   H+ + Malonyl-[acyl-carrier protein] + Palmitoyl-ACP (n-C16:0ACP) -> 3-Oxooctadecanoyl-[acyl-carrier protein] + Acyl carrier protein + CO2  (cytosol)
   Genes: WP_085798536.1 or WP_085799138.1 or WP_085800761.1 or WP_085801169.1

29. 3-oxoacyl-[acyl-carrier-protein] reductase (n-C18:0) (3OAR180), EC 1.1.1.100
   3-Oxooctadecanoyl-[acyl-carrier protein] + H+ + NADPH <-> (R)-3-Hydroxyoctadecanoyl-[acyl-carrier protein] + NADP+  (cytosol)
   Genes: WP_085799206.1 or WP_085799424.1 or WP_085800259.1 or WP_085800855.1 or WP_085800867.1 or WP_085801351.1 or WP_085802134.1

30. 3-hydroxyacyl-[acyl-carrier-protein] dehydratase (n-C18:0) (3HAD180), EC 4.2.1.61
   (R)-3-Hydroxyoctadecanoyl-[acyl-carrier protein] -> H2O + Trans-octadec-2-enoyl-[acyl-carrier protein]  (cytosol)
   Genes: WP_085798537.1 or WP_085799790.1

31. Enoyl-[acyl-carrier-protein] reductase (NADH) (n-C18:0) (EAR180x), EC 1.3.1.9
   H+ + NADH + Trans-octadec-2-enoyl-[acyl-carrier protein] -> NAD+ + Octadecanoyl-ACP (n-C18:0ACP)  (cytosol)
   Genes: WP_085798457.1 or WP_085799687.1

32. Enoyl-[acyl-carrier-protein] reductase (NADPH) (n-C18:0) (EAR180y), EC 1.3.1.10
   H+ + NADPH + Trans-octadec-2-enoyl-[acyl-carrier protein] -> NADP+ + Octadecanoyl-ACP (n-C18:0ACP)  (cytosol)
   Genes: WP_085798535.1 or WP_085799687.1

33. Acyl-[acyl-carrier-protein] synthetase (n-C14:0) (AACPS1), EC 6.2.1.20
   Acyl carrier protein + ATP + Tetradecanoate (n-C14:0) -> AMP + Myristoyl-ACP (n-C14:0ACP) + Diphosphate  (cytosol)
   Genes: WP_085799455.1

34. Acyl-[acyl-carrier-protein] synthetase  (n-C14:1) (AACPS2), EC 6.2.1.20
   Acyl carrier protein + ATP + Tetradecenoate (n-C14:1) -> AMP + Diphosphate + Cis-tetradec-7-enoyl-[acyl-carrier protein] (n-C14:1)  (cytosol)
   Genes: WP_085799455.1

35. 3-oxoacyl-[acyl-carrier-protein] synthase (n-C16:1) (3OAS161), EC 2.3.1.41
   H+ + Malonyl-[acyl-carrier protein] + Cis-tetradec-7-enoyl-[acyl-carrier protein] (n-C14:1) -> 3-oxo-cis-palm-9-eoyl-[acyl-carrier protein] + Acyl carrier protein + CO2  (cytosol)
   Genes: WP_085798536.1 or WP_085799138.1 or WP_085800761.1 or WP_085801169.1

36. 3-oxoacyl-[acyl-carrier-protein] reductase (n-C16:1) (3OAR161), EC 1.1.1.100
   3-oxo-cis-palm-9-eoyl-[acyl-carrier protein] + H+ + NADPH -> (R)-3-hydroxy-cis-palm-9-eoyl-[acyl-carrier protein] + NADP+  (cytosol)
   Genes: WP_085799206.1 or WP_085799424.1 or WP_085800259.1 or WP_085800855.1 or WP_085800867.1 or WP_085801351.1 or WP_085802134.1

37. 3-hydroxyacyl-[acyl-carrier-protein] dehydratase (n-C16:1) (3HAD161), EC 4.2.1.61
   (R)-3-hydroxy-cis-palm-9-eoyl-[acyl-carrier protein] -> H2O + Trans-3-cis-9-palmitoleoyl-[acyl-carrier protein]  (cytosol)
   Genes: WP_085798537.1 or WP_085799790.1

38. Enoyl-[acyl-carrier-protein] reductase (NADH) (n-C16:1) (EAR161x), EC 1.3.1.9
   H+ + NADH + Trans-3-cis-9-palmitoleoyl-[acyl-carrier protein] -> Cis-hexadec-9-enoyl-[acyl-carrier protein] (n-C16:1) + NAD+  (cytosol)
   Genes: WP_085798457.1 or WP_085799687.1

39. 3-oxoacyl-[acyl-carrier-protein] synthase (n-C18:1) (3OAS181), EC 2.3.1.179
   H+ + Cis-hexadec-9-enoyl-[acyl-carrier protein] (n-C16:1) + Malonyl-[acyl-carrier protein] -> 3-oxo-cis-vacc-11-enoyl-[acyl-carrier protein] + Acyl carrier protein + CO2  (cytosol)
   Genes: WP_085798536.1 or WP_085799138.1 or WP_085800761.1 or WP_085801169.1

40. 3-oxoacyl-[acyl-carrier-protein] reductase (n-C18:1) (3OAR181), EC 1.1.1.100
   3-oxo-cis-vacc-11-enoyl-[acyl-carrier protein] + H+ + NADPH -> (R)-3-hydroxy-cis-vacc-11-enoyl-[acyl-carrier protein] + NADP+  (cytosol)
   Genes: WP_085799206.1 or WP_085799424.1 or WP_085800259.1 or WP_085800855.1 or WP_085800867.1 or WP_085801351.1 or WP_085802134.1

41. 3-hydroxyacyl-[acyl-carrier-protein] dehydratase (n-C18:1) (3HAD181), EC 4.2.1.61
   (R)-3-hydroxy-cis-vacc-11-enoyl-[acyl-carrier protein] -> H2O + Trans-3-cis-11-vacceoyl-[acyl-carrier protein]  (cytosol)
   Genes: WP_085798537.1 or WP_085799790.1

42. Enoyl-[acyl-carrier-protein] reductase (NADH) (n-C18:1) (EAR181x), EC 1.3.1.9
   H+ + NADH + Trans-3-cis-11-vacceoyl-[acyl-carrier protein] -> NAD+ + Cis-octadec-11-enoyl-[acyl-carrier protein] (n-C18:1)  (cytosol)
   Genes: WP_085798457.1 or WP_085799687.1

43. Enoyl-[acyl-carrier-protein] reductase (NADPH) (n-C18:1) (EAR181y), EC 1.3.1.10
   H+ + NADPH + Trans-3-cis-11-vacceoyl-[acyl-carrier protein] -> NADP+ + Cis-octadec-11-enoyl-[acyl-carrier protein] (n-C18:1)  (cytosol)
   Genes: WP_085798535.1 or WP_085799687.1

44. Acyl-[acyl-carrier-protein] synthetase  (n-C16:0) (AACPS3), EC 6.2.1.20
   Acyl carrier protein + ATP + Hexadecanoate (n-C16:0) -> AMP + Palmitoyl-ACP (n-C16:0ACP) + Diphosphate  (cytosol)
   Genes: WP_085799455.1

45. Acyl-[acyl-carrier-protein] synthetase  (n-C16:1) (AACPS4)
   Acyl carrier protein + ATP + Hexadecenoate (n-C16:1) -> AMP + Cis-hexadec-9-enoyl-[acyl-carrier protein] (n-C16:1) + Diphosphate  (cytosol)
   Genes: WP_085799455.1

46. Acyl-[acyl-carrier-protein] synthetase  (n-C18:1) (AACPS5)
   Acyl carrier protein + ATP + Octadecenoate (n-C18:1) -> AMP + Cis-octadec-11-enoyl-[acyl-carrier protein] (n-C18:1) + Diphosphate  (cytosol)
   Genes: WP_085799455.1

47. Acyl-[acyl-carrier-protein] synthetase  (n-C18:0) (AACPS6), EC 6.2.1.20
   Acyl carrier protein + ATP + Octadecanoate (n-C18:0) -> AMP + Octadecanoyl-ACP (n-C18:0ACP) + Diphosphate  (cytosol)
   Genes: WP_085799455.1

48. Acyl-[acyl-carrier-protein] synthetase  (n-C12:0) (AACPS7), EC 6.2.1.
   Acyl carrier protein + ATP + Dodecanoate (n-C12:0) -> AMP + Dodecanoyl-ACP (n-C12:0ACP) + Diphosphate  (cytosol)
   Genes: WP_085799455.1

49. Acyl-[acyl-carrier-protein] synthetase  (n-C10:0) (AACPS8), EC 6.2.1.20
   Acyl carrier protein + ATP + Decanoate (n-C10:0) -> AMP + Decanoyl-ACP (n-C10:0ACP) + Diphosphate  (cytosol)
   Genes: WP_085799455.1

50. Fatty-acyl-ACP hydrolase (FA100ACPHi), EC 3.1.2.21
   Decanoyl-ACP (n-C10:0ACP) + H2O -> Acyl carrier protein + Decanoate (n-C10:0) + H+  (cytosol)

51. Acyl-[acyl-carrier-protein] synthetase  (n-C8:0) (AACPS9), EC 6.2.1.
   Acyl carrier protein + ATP + Octanoate (n-C8:0) -> AMP + Octanoyl-ACP (n-C8:0ACP) + Diphosphate  (cytosol)
   Genes: WP_085799455.1

52. Enoyl-[acyl-carrier-protein] reductase (NADPH) (n-C16:1) (EAR161y), EC 1.3.1.10
   H+ + NADPH + Trans-3-cis-9-palmitoleoyl-[acyl-carrier protein] -> Cis-hexadec-9-enoyl-[acyl-carrier protein] (n-C16:1) + NADP+  (cytosol)
   Genes: WP_085798535.1 or WP_085799687.1

53. Enoyl-[acyl-carrier-protein] reductase (NADPH) (n-C16:0) (EAR160y), EC 1.3.1.10
   H+ + NADPH + Trans-Hexadec-2-enoyl-[acyl-carrier protein] -> NADP+ + Palmitoyl-ACP (n-C16:0ACP)  (cytosol)
   Genes: WP_085798535.1 or WP_085799687.1

54. Enoyl-[acyl-carrier-protein] reductase (NADPH) (n-C14:0) (EAR140y), EC 2.3.1.86
   H+ + NADPH + Trans-Tetradec-2-enoyl-[acyl-carrier protein] -> Myristoyl-ACP (n-C14:0ACP) + NADP+  (cytosol)
   Genes: WP_085798535.1 or WP_085799687.1

55. Enoyl-[acyl-carrier-protein] reductase (NADPH) (n-C12:0) (EAR120y), EC 2.3.1.86
   H+ + NADPH + Trans-Dodec-2-enoyl-[acyl-carrier protein] -> Dodecanoyl-ACP (n-C12:0ACP) + NADP+  (cytosol)
   Genes: WP_085798535.1 or WP_085799687.1

56. Enoyl-[acyl-carrier-protein] reductase (NADPH) (n-C10:0) (EAR100y), EC 2.3.1.86
   H+ + NADPH + Trans-Dec-2-enoyl-[acyl-carrier protein] -> Decanoyl-ACP (n-C10:0ACP) + NADP+  (cytosol)
   Genes: WP_085798535.1 or WP_085799687.1

57. Trans-2-decenoyl-ACP isomerase (T2DECAI)
   Trans-Dec-2-enoyl-[acyl-carrier protein] <-> Cis-dec-3-enoyl-[acyl-carrier protein] (n-C10:1)  (cytosol)
   Genes: WP_085798537.1 or WP_085799790.1

58. 3-oxoacyl-[acyl-carrier-protein] synthase (n-C12:1) (3OAS121), EC 2.3.1.41
   Cis-dec-3-enoyl-[acyl-carrier protein] (n-C10:1) + H+ + Malonyl-[acyl-carrier protein] -> 3-oxo-cis-dodec-5-enoyl-[acyl-carrier protein] + Acyl carrier protein + CO2  (cytosol)
   Genes: WP_085798536.1 or WP_085799138.1 or WP_085800761.1 or WP_085801169.1

59. 3-oxoacyl-[acyl-carrier-protein] reductase (n-C12:1) (3OAR121), EC 1.1.1.100
   3-oxo-cis-dodec-5-enoyl-[acyl-carrier protein] + H+ + NADPH -> (R)-3-hydroxy-cis-dodec-5-enoyl-[acyl-carrier protein] + NADP+  (cytosol)
   Genes: WP_085799206.1 or WP_085799424.1 or WP_085800259.1 or WP_085800855.1 or WP_085800867.1 or WP_085801351.1 or WP_085802134.1

60. 3-hydroxyacyl-[acyl-carrier-protein] dehydratase (n-C12:1) (3HAD121), EC 4.2.1.61
   (R)-3-hydroxy-cis-dodec-5-enoyl-[acyl-carrier protein] -> H2O + Trans-3-cis-5-dodecenoyl-[acyl-carrier protein]  (cytosol)
   Genes: WP_085798537.1 or WP_085799790.1

61. Enoyl-[acyl-carrier-protein] reductase (NADH) (n-C12:1) (EAR121x), EC 1.3.1.9
   H+ + NADH + Trans-3-cis-5-dodecenoyl-[acyl-carrier protein] -> Cis-dodec-5-enoyl-[acyl-carrier protein] (n-C12:1) + NAD+  (cytosol)
   Genes: WP_085798457.1 or WP_085799687.1

62. 3-oxoacyl-[acyl-carrier-protein] synthase (n-C14:1) (3OAS141), EC 2.3.1.41
   Cis-dodec-5-enoyl-[acyl-carrier protein] (n-C12:1) + H+ + Malonyl-[acyl-carrier protein] -> 3-oxo-cis-myristol-7-eoyl-[acyl-carrier protein] + Acyl carrier protein + CO2  (cytosol)
   Genes: WP_085798536.1 or WP_085799138.1 or WP_085800761.1 or WP_085801169.1

63. 3-oxoacyl-[acyl-carrier-protein] reductase (n-C14:1) (3OAR141), EC 1.1.1.100
   3-oxo-cis-myristol-7-eoyl-[acyl-carrier protein] + H+ + NADPH -> (R)-3-hydroxy-cis-myristol-7-eoyl-[acyl-carrier protein] + NADP+  (cytosol)
   Genes: WP_085799206.1 or WP_085799424.1 or WP_085800259.1 or WP_085800855.1 or WP_085800867.1 or WP_085801351.1 or WP_085802134.1

64. 3-hydroxyacyl-[acyl-carrier-protein] dehydratase (n-C14:1) (3HAD141), EC 4.2.1.61
   (R)-3-hydroxy-cis-myristol-7-eoyl-[acyl-carrier protein] -> H2O + Trans-3-cis-7-myristoleoyl-[acyl-carrier protein]  (cytosol)
   Genes: WP_085798537.1 or WP_085799790.1

65. Enoyl-[acyl-carrier-protein] reductase (NADH) (n-C14:1) (EAR141x), EC 1.3.1.9
   H+ + NADH + Trans-3-cis-7-myristoleoyl-[acyl-carrier protein] -> NAD+ + Cis-tetradec-7-enoyl-[acyl-carrier protein] (n-C14:1)  (cytosol)
   Genes: WP_085798457.1 or WP_085799687.1

66. Enoyl-[acyl-carrier-protein] reductase (NADPH) (n-C14:1) (EAR141y), EC 1.3.1.10
   H+ + NADPH + Trans-3-cis-7-myristoleoyl-[acyl-carrier protein] -> NADP+ + Cis-tetradec-7-enoyl-[acyl-carrier protein] (n-C14:1)  (cytosol)
   Genes: WP_085798535.1 or WP_085799687.1

67. Enoyl-[acyl-carrier-protein] reductase (NADPH) (n-C12:1) (EAR121y), EC 1.3.1.10
   H+ + NADPH + Trans-3-cis-5-dodecenoyl-[acyl-carrier protein] -> Cis-dodec-5-enoyl-[acyl-carrier protein] (n-C12:1) + NADP+  (cytosol)
   Genes: WP_085798535.1 or WP_085799687.1

68. Enoyl-[acyl-carrier-protein] reductase (NADPH) (n-C8:0) (EAR80y), EC 2.3.1.86
   H+ + NADPH + Trans-Oct-2-enoyl-[acyl-carrier protein] -> NADP+ + Octanoyl-ACP (n-C8:0ACP)  (cytosol)
   Genes: WP_085798535.1 or WP_085799687.1

69. Enoyl-[acyl-carrier-protein] reductase (NADPH) (n-C6:0) (EAR60y), EC 2.3.1.86
   H+ + NADPH + Trans-Hex-2-enoyl-[acyl-carrier protein] -> Hexanoyl-ACP (n-C6:0ACP) + NADP+  (cytosol)
   Genes: WP_085798535.1 or WP_085799687.1

70. Enoyl-[acyl-carrier-protein] reductase (NADPH) (n-C4:0) (EAR40y), EC 2.3.1.86
   But-2-enoyl-[acyl-carrier protein] + H+ + NADPH -> Butyryl-ACP (n-C4:0ACP) + NADP+  (cytosol)
   Genes: WP_085798535.1 or WP_085799687.1

71. D-alanine-D-alanine ligase (reversible) (ALAALAr), EC 6.3.2.4
   2 D-Alanine + ATP <-> ADP + D-Alanyl-D-alanine + H+ + Phosphate  (cytosol)
   Genes: WP_085798762.1

72. UDP-N-acetylmuramoyl-L-alanyl-D-glutamyl-meso-2,6-diaminopimeloyl-D-alanyl-D-alanine synthetase (UGMDDS), EC 6.3.2.10
   D-Alanyl-D-alanine + ATP + UDP-N-acetylmuramoyl-L-alanyl-D-gamma-glutamyl-meso-2,6-diaminopimelate -> ADP + H+ + Phosphate + UDP-N-acetylmuramoyl-L-alanyl-D-glutamyl-meso-2,6-diaminopimeloyl-D-alanyl-D-alanine  (cytosol)
   Genes: WP_085798401.1

73. Phospho-N-acetylmuramoyl-pentapeptide-transferase (meso-2,6-diaminopimelate) (PAPPT3), EC 2.7.8.13
   Undecaprenyl phosphate + UDP-N-acetylmuramoyl-L-alanyl-D-glutamyl-meso-2,6-diaminopimeloyl-D-alanyl-D-alanine -> Undecaprenyl-diphospho-N-acetylmuramoyl-L-alanyl-D-glutamyl-meso-2,6-diaminopimeloyl-D-alanyl-D-alanine + UMP  (cytosol)
   Genes: WP_085798400.1

74. UDP-N-acetylglucosamine-N-acetylmuramyl-(pentapeptide)pyrophosphoryl-undecaprenol N-acetylglucosamine transferase (UAGPT3), EC 2.4.1.227
   UDP-N-acetyl-D-glucosamine + Undecaprenyl-diphospho-N-acetylmuramoyl-L-alanyl-D-glutamyl-meso-2,6-diaminopimeloyl-D-alanyl-D-alanine -> H+ + Undecaprenyl-diphospho-N-acetylmuramoyl-(N-acetylglucosamine)-L-ala-D-glu-meso-2,6-diaminopimeloyl-D-ala-D-ala + UDP  (cytosol)
   Genes: WP_085798382.1

75. PBP substrate translocator (UAAGMDt)
   Undecaprenyl-diphospho-N-acetylmuramoyl-(N-acetylglucosamine)-L-ala-D-glu-meso-2,6-diaminopimeloyl-D-ala-D-ala [cytosol] <-> Undecaprenyl-diphospho-N-acetylmuramoyl-(N-acetylglucosamine)-L-ala-D-glu-meso-2,6-diaminopimeloyl-D-ala-D-ala [extracellular space]

76. Fatty-acid-CoA ligase (decanoate transport via vectoral Co-A coupling) (FACOAL100t2pp)
   ATP [cytosol] + CoA [cytosol] + Decanoate (n-C10:0) [periplasm] + H+ [periplasm] -> AMP [cytosol] + Decanoyl-CoA (n-C10:0CoA) [cytosol] + H+ [cytosol] + Diphosphate [cytosol]
   Genes: WP_085802369.1

77. Fatty-acid-CoA ligase (dodecanoate transport via vectoral Co-A coupling) (FACOAL120t2pp)
   ATP [cytosol] + CoA [cytosol] + Dodecanoate (n-C12:0) [periplasm] + H+ [periplasm] -> AMP [cytosol] + Dodecanoyl-CoA (n-C12:0CoA) [cytosol] + H+ [cytosol] + Diphosphate [cytosol]
   Genes: WP_085802369.1

78. Fatty-acid-CoA ligase (tetradecanoate transport via vectoral Co-A coupling) (FACOAL140t2pp)
   ATP [cytosol] + CoA [cytosol] + H+ [periplasm] + Tetradecanoate (n-C14:0) [periplasm] -> AMP [cytosol] + H+ [cytosol] + Diphosphate [cytosol] + Tetradecanoyl-CoA (n-C14:0CoA) [cytosol]
   Genes: WP_085802369.1

79. Fatty-acid-CoA thioesterase (tetradecanoate) (FACOAE140), EC 3.1.2.2
   H2O + Tetradecanoyl-CoA (n-C14:0CoA) -> CoA + H+ + Tetradecanoate (n-C14:0)  (cytosol)

80. Fatty-acid-CoA ligase (tetradecenoate transport via vectoral Co-A coupling) (FACOAL141t2pp)
   ATP [cytosol] + CoA [cytosol] + H+ [periplasm] + Tetradecenoate (n-C14:1) [periplasm] -> AMP [cytosol] + H+ [cytosol] + Diphosphate [cytosol] + Tetradecenoyl-CoA (n-C14:1CoA) [cytosol]
   Genes: WP_085802369.1

81. Fatty-acid-CoA thioesterase (tetradecenoate) (FACOAE141)
   H2O + Tetradecenoyl-CoA (n-C14:1CoA) -> CoA + H+ + Tetradecenoate (n-C14:1)  (cytosol)

82. Fatty-acid-CoA ligase (hexadecanoate transport via vectoral Co-A coupling) (FACOAL160t2pp)
   ATP [cytosol] + CoA [cytosol] + H+ [periplasm] + Hexadecanoate (n-C16:0) [periplasm] -> AMP [cytosol] + H+ [cytosol] + Palmitoyl-CoA (n-C16:0CoA) [cytosol] + Diphosphate [cytosol]
   Genes: WP_085802369.1

83. Fatty-acid-CoA thioesterase (hexadecanoate) (FACOAE160), EC 3.1.2.22
   H2O + Palmitoyl-CoA (n-C16:0CoA) -> CoA + H+ + Hexadecanoate (n-C16:0)  (cytosol)

84. Fatty-acid-CoA ligase (hexadecenoate transport via vectoral Co-A coupling) (FACOAL161t2pp)
   ATP [cytosol] + CoA [cytosol] + H+ [periplasm] + Hexadecenoate (n-C16:1) [periplasm] -> AMP [cytosol] + H+ [cytosol] + Hexadecenoyl-CoA (n-C16:1CoA) [cytosol] + Diphosphate [cytosol]
   Genes: WP_085802369.1

85. Fatty-acid-CoA thioesterase (hexadecenoate) (FACOAE161)
   H2O + Hexadecenoyl-CoA (n-C16:1CoA) -> CoA + H+ + Hexadecenoate (n-C16:1)  (cytosol)

86. Fatty-acid-CoA ligase (octadecanoate transport via vectoral Co-A coupling) (FACOAL180t2pp)
   ATP [cytosol] + CoA [cytosol] + H+ [periplasm] + Octadecanoate (n-C18:0) [periplasm] -> AMP [cytosol] + H+ [cytosol] + Diphosphate [cytosol] + Stearoyl-CoA (n-C18:0CoA) [cytosol]
   Genes: WP_085802369.1

87. Fatty-acid-CoA ligase (octadecenoate transport via vectoral Co-A coupling) (FACOAL181t2pp)
   ATP [cytosol] + CoA [cytosol] + H+ [periplasm] + Octadecenoate (n-C18:1) [periplasm] -> AMP [cytosol] + H+ [cytosol] + Octadecenoyl-CoA (n-C18:1CoA) [cytosol] + Diphosphate [cytosol]
   Genes: WP_085802369.1

88. Fatty-acid-CoA thioesterase (octadecenoate) (FACOAE181)
   H2O + Octadecenoyl-CoA (n-C18:1CoA) -> CoA + H+ + Octadecenoate (n-C18:1)  (cytosol)

89. Fatty-acid-CoA ligase (hexanoate transport via vectoral Co-A coupling) (FACOAL60t2pp)
   ATP [cytosol] + CoA [cytosol] + H+ [periplasm] + Hexanoate (n-C6:0) [periplasm] -> AMP [cytosol] + H+ [cytosol] + Hexanoyl-CoA (n-C6:0CoA) [cytosol] + Diphosphate [cytosol]
   Genes: WP_085802369.1

90. Fatty-acid-CoA ligase (octanoate transport via vectoral Co-A coupling) (FACOAL80t2pp)
   ATP [cytosol] + CoA [cytosol] + H+ [periplasm] + Octanoate (n-C8:0) [periplasm] -> AMP [cytosol] + H+ [cytosol] + Octanoyl-CoA (n-C8:0CoA) [cytosol] + Diphosphate [cytosol]
   Genes: WP_085802369.1

91. Fatty-acid-CoA thioesterase (octanoate) (FACOAE80)
   H2O + Octanoyl-CoA (n-C8:0CoA) -> CoA + H+ + Octanoate (n-C8:0)  (cytosol)

92. Glucosamine-1-phosphate N-acetyltransferase (G1PACT), EC 2.3.1.157
   Acetyl-CoA + D-Glucosamine 1-phosphate -> N-Acetyl-D-glucosamine 1-phosphate + CoA + H+  (cytosol)
   Genes: WP_085798840.1 or WP_085802317.1

93. UDP-N-acetylglucosamine diphosphorylase (UAGDP), EC 2.7.7.23
   N-Acetyl-D-glucosamine 1-phosphate + H+ + UTP -> Diphosphate + UDP-N-acetyl-D-glucosamine  (cytosol)
   Genes: WP_085798840.1 or WP_085802317.1

94. UDP-N-acetylglucosamine 1-carboxyvinyltransferase (UAGCVT), EC 2.5.1.7
   Phosphoenolpyruvate + UDP-N-acetyl-D-glucosamine -> Phosphate + UDP-N-acetyl-3-O-(1-carboxyvinyl)-D-glucosamine  (cytosol)
   Genes: WP_085801638.1 or WP_085802021.1

95. UDP-N-acetylenolpyruvoylglucosamine reductase (UAPGR), EC 1.3.1.98
   H+ + NADPH + UDP-N-acetyl-3-O-(1-carboxyvinyl)-D-glucosamine -> NADP+ + UDP-N-acetylmuramate  (cytosol)
   Genes: WP_085798763.1

96. UDP-N-acetylmuramoyl-L-alanine synthetase (UAMAS), EC 6.3.2.8
   L-Alanine + ATP + UDP-N-acetylmuramate -> ADP + H+ + Phosphate + UDP-N-acetylmuramoyl-L-alanine  (cytosol)
   Genes: WP_085798381.1 or WP_085801924.1

97. UDP-N-acetylmuramoyl-L-alanyl-D-glutamate synthetase (UAMAGS), EC 6.3.2.9
   ATP + D-Glutamate + UDP-N-acetylmuramoyl-L-alanine -> ADP + H+ + Phosphate + UDP-N-acetylmuramoyl-L-alanyl-D-glutamate  (cytosol)
   Genes: WP_085798398.1

98. UDP-N-acetylmuramoyl-L-alanyl-D-glutamyl-meso-2,6-diaminopimelate synthetase (UAAGDS), EC 6.3.2.13
   Meso-2,6-Diaminoheptanedioate + ATP + UDP-N-acetylmuramoyl-L-alanyl-D-glutamate -> ADP + H+ + Phosphate + UDP-N-acetylmuramoyl-L-alanyl-D-gamma-glutamyl-meso-2,6-diaminopimelate  (cytosol)
   Genes: WP_085798768.1

99. Alpha-D-glucose cytidylyltransferase (G1PCTYT), EC 2.7.7.33
   CTP + D-Glucose 1-phosphate + H+ <-> Diphosphate + CDP-glucose  (cytosol)

100. CDP glucose 4 6 dehydratase (CDPGLC46DH), EC 4.2.1.45
   CDP-glucose -> H2O + CDP-4-dehydro-6-deoxy-D-glucose  (cytosol)

101. CDP 4 dehydro 6 deoxyglucose reductase (CDP4D6DGLCRx)
   H+ + NADH + CDP-4-dehydro-6-deoxy-D-glucose -> H2O + NAD+ + CDP-4-dehydro-3-6-dideoxy-D-glucose  (cytosol)

102. CDP abequose synthase (CDPABEQS)
   H+ + NADH + CDP-4-dehydro-3-6-dideoxy-D-glucose -> NAD+ + CDP-abequose  (cytosol)

103. Abequosyl transferase (UDCPAT)
   CDP-abequose + Undecaprenyl diphosphate galactose-rhamnose-mannose -> CDP + H+ + Undecaprenyl diphosphate galactose-rhamnose-mannose-abequose  (cytosol)

104. O-antigen Acetyl-Transferase (OACT)
   Acetyl-CoA + Undecaprenyl diphosphate galactose-rhamnose-mannose-abequose -> CoA + Undecaprenyl diphosphate galactose-rhamnose-mannose-abequose-acetyl  (cytosol)

105. Glucose-1-phosphate thymidylyltransferase (G1PTT), EC 2.7.7.24
   DTTP + D-Glucose 1-phosphate + H+ -> DTDPglucose + Diphosphate  (cytosol)
   Genes: WP_085799371.1

106. DTDPglucose 4,6-dehydratase (TDPGDH), EC 4.2.1.46
   DTDPglucose -> DTDP-4-dehydro-6-deoxy-D-glucose + H2O  (cytosol)
   Genes: WP_085799373.1 or WP_085800222.1

107. DTDP-4-dehydrorhamnose 3,5-epimerase (TDPDRE), EC 5.1.3.13
   DTDP-4-dehydro-6-deoxy-D-glucose -> DTDP-4-dehydro-6-deoxy-L-mannose  (cytosol)
   Genes: WP_085799542.1

108. DTDP-4-dehydrorhamnose reductase (TDPDRR), EC 1.1.1.133
   DTDP-4-dehydro-6-deoxy-L-mannose + H+ + NADPH -> DTDP-L-rhamnose + NADP+  (cytosol)
   Genes: WP_085799372.1

109. Rhamnosyl transferase (UDCPRT)
   DTDP-L-rhamnose + Undecaprenyl diphosphate galactose -> DTDP + H+ + Undecaprenyl diphosphate galactose-rhamnose  (cytosol)

110. Mannosyl transferase (UDCPMT)
   GDP-D-mannose + Undecaprenyl diphosphate galactose-rhamnose -> GDP + H+ + Undecaprenyl diphosphate galactose-rhamnose-mannose  (cytosol)

111. UTP-glucose-1-phosphate uridylyltransferase (irreversible) (GALUi), EC 2.7.7.9
   D-Glucose 1-phosphate + H+ + UTP -> Diphosphate + UDPglucose  (cytosol)
   Genes: WP_085799889.1

112. UDPglucose 6-dehydrogenase (UDPGD), EC 1.1.1.22
   H2O + 2 NAD+ + UDPglucose -> 3 H+ + 2 NADH + UDP-D-glucuronate  (cytosol)
   Genes: WP_085800783.1

113. Glutamine-fructose-6-phosphate transaminase (GF6PTA), EC 2.6.1.16
   D-Fructose 6-phosphate + L-Glutamine -> D-Glucosamine 6-phosphate + L-Glutamate  (cytosol)
   Genes: WP_085798839.1 or WP_085800177.1

114. Phosphoglucosamine mutase (PGAMT), EC 5.4.2.10
   D-Glucosamine 1-phosphate <-> D-Glucosamine 6-phosphate  (cytosol)
   Genes: WP_085798286.1

115. Glutamate racemase (GLUR), EC 5.1.1.3
   D-Glutamate <-> L-Glutamate  (cytosol)
   Genes: WP_085799711.1

116. Myo-inositol 1-phosphatase (MI1PP), EC 3.1.3.25
   H2O + 1D-myo-Inositol 1-phosphate -> Myo-Inositol + Phosphate  (cytosol)
   Genes: WP_085798340.1 or WP_085800388.1 or WP_085801334.1

117. Undecaprenyl-diphosphatase (UDCPDP)
   H2O + Undecaprenyl diphosphate -> H+ + Phosphate + Undecaprenyl phosphate  (cytosol)
   Genes: WP_085799922.1

118. Undecaprenol-phosphate galactosephosphotransferase (UDCPGT)
   2 H+ + Undecaprenyl phosphate + UDPgalactose -> UMP + Undecaprenyl diphosphate galactose  (cytosol)

119. Undecaprenyl-diphosphatase (periplasm) (UDCPDPex)
   H2O + Undecaprenyl diphosphate -> H+ + Phosphate + Undecaprenyl phosphate  (extracellular space)
   Genes: WP_085799922.1

120. GDP-mannose phyrophosphatase (GDPMNP), EC 3.6.1.21
   GDP-D-mannose + H2O -> GMP + 2 H+ + D-Mannose 1-phosphate  (cytosol)

121. Mannose-1-phosphate guanylyltransferase (GDP) (MAN1PT2), EC 2.7.7.22
   GDP + H+ + D-Mannose 1-phosphate -> GDP-D-mannose + Phosphate  (cytosol)
   Genes: WP_085799540.1

Genes: WP_085798537.1, WP_085799790.1, WP_085799206.1, WP_085799424.1, WP_085800259.1, WP_085800855.1, WP_085800867.1, WP_085801351.1, WP_085802134.1, WP_085798536.1, WP_085799138.1, WP_085800761.1, WP_085801169.1, WP_085799455.1, WP_085798762.1, WP_085798457.1, WP_085799687.1, WP_085798535.1, WP_085802369.1, WP_085798840.1, WP_085802317.1, WP_085799371.1, WP_085799889.1, WP_085798839.1, WP_085800177.1, WP_085799711.1, WP_085799540.1, WP_085798340.1, WP_085800388.1, WP_085801334.1, WP_085798400.1, WP_085798286.1, WP_085799542.1, WP_085799372.1, WP_085799373.1, WP_085800222.1, WP_085798768.1, WP_085801638.1, WP_085802021.1, WP_085798382.1, WP_085798398.1, WP_085798381.1, WP_085801924.1, WP_085798763.1, WP_085799922.1, WP_085800783.1, WP_085798401.1